Entner-Doudoroff pathway in Dysosmobacter welbionis J115

Genome GCF_005121165.3 (Clostridia); 1 of 1 orthologous groups present.

- Eda, 2-keto-3-deoxy-6-phosphogluconate aldolase (COG0800; EC 4.1.2.14): EIO64_RS15610 (WP_136891607.1, 221 aa)
  2-dehydro-3-deoxy-6-phospho-D-gluconate = D-glyceraldehyde 3-phosphate + pyruvate
